Peptidoglycan biosynthesis in Glaesserella parasuis SH0165

Class: Cell wall biogenesis. Proteins placed by automatic annotation (unreviewed entries).

Member: UDP-N-acetylmuramate dehydrogenase (EC 1.3.1.98). Genes: murB (HAPS_1300, B8F6E0)
  UDP-N-acetyl-alpha-D-muramate + NADP(+) = UDP-N-acetyl-3-O-(1-carboxyvinyl)-alpha-D-glucosamine + NADPH + H(+) [RHEA:12248]
Member: UDP-N-acetylmuramoyl-L-alanine--D-glutamate ligase (EC 6.3.2.9). Genes: murD (HAPS_0117, B8F3B4)
  UDP-N-acetyl-alpha-D-muramoyl-L-alanine + D-glutamate + ATP = UDP-N-acetyl-alpha-D-muramoyl-L-alanyl-D-glutamate + ADP + phosphate + H(+) [RHEA:16429]
Member: UDP-N-acetylmuramoyl-L-alanyl-D-glutamate--2,6-diaminopimelate ligase (EC 6.3.2.13). Genes: murE (HAPS_0114, B8F3B1)
  UDP-N-acetyl-alpha-D-muramoyl-L-alanyl-D-glutamate + meso-2,6-diaminopimelate + ATP = UDP-N-acetyl-alpha-D-muramoyl-L-alanyl-gamma-D-glutamyl-meso-2,6-diaminopimelate + ADP + phosphate + H(+) [RHEA:23676]
Member: peptidoglycan glycosyltransferase (EC 2.4.99.28). Genes: ftsW (HAPS_0118, B8F3B5), mtgA (HAPS_0252, B8F3N9), pbpB (HAPS_1062, B8F5S8), rodA (HAPS_1240, B8F684), mrcA (HAPS_2284, B8F8R1)
  [GlcNAc-(1->4)-Mur2Ac(oyl-L-Ala-gamma-D-Glu-L-Lys-D-Ala-D-Ala)](n)-di-trans,octa-cis-undecaprenyl diphosphate + beta-D-GlcNAc-(1->4)-Mur2Ac(oyl-L-Ala-gamma-D-Glu-L-Lys-D-Ala-D-Ala)-di-trans,octa-cis-undecaprenyl diphosphate = [GlcNAc-(1->4)-Mur2Ac(oyl-L-Ala-gamma-D-Glu-L-Lys-D-Ala-D-Ala)](n+1)-di-trans,octa-cis-undecaprenyl diphosphate + di-trans,octa-cis-undecaprenyl diphosphate + H(+) [RHEA:23708]
Member: UDP-N-acetylmuramoyl-tripeptide--D-alanyl-D-alanine ligase (EC 6.3.2.10). Genes: murF (HAPS_0115, B8F3B2)
  D-alanyl-D-alanine + UDP-N-acetyl-alpha-D-muramoyl-L-alanyl-gamma-D-glutamyl-meso-2,6-diaminopimelate + ATP = UDP-N-acetyl-alpha-D-muramoyl-L-alanyl-gamma-D-glutamyl-meso-2,6-diaminopimeloyl-D-alanyl-D-alanine + ADP + phosphate + H(+) [RHEA:28374]
Other members. Genes: ftsI (HAPS_0113, B8F3B0), dacA (HAPS_1238, B8F682), ftsI (HAPS_1241, B8F685), mviN (HAPS_1350, B8F6H8), HAPS_2267 (B8F8P5)
